L-proline biosynthesis in Paraburkholderia rhizosphaerae

Class: Amino-acid biosynthesis. Proteins placed by automatic annotation (unreviewed entries).

Sub-pathway: L-glutamate 5-semialdehyde from L-glutamate
Step 1 of 2: glutamate 5-kinase (EC 2.7.2.11). Genes: proB (BX592_10941, A0A4R8LU15)
  L-glutamate + ATP = L-glutamyl 5-phosphate + ADP [RHEA:14877]
Step 2 of 2: glutamate-5-semialdehyde dehydrogenase (EC 1.2.1.41). Genes: proA (BX592_109104, A0A4R8LRT9)
  L-glutamate 5-semialdehyde + phosphate + NADP(+) = L-glutamyl 5-phosphate + NADPH + H(+) [RHEA:19541]

Sub-pathway: L-proline from L-glutamate 5-semialdehyde
Step 1 of 1: pyrroline-5-carboxylate reductase (EC 1.5.1.2). Genes: proC (BX592_109173, A0A4R8LSD2)
  L-proline + NAD(+) = (S)-1-pyrroline-5-carboxylate + NADH + 2 H(+) [RHEA:14105]
  L-proline + NADP(+) = (S)-1-pyrroline-5-carboxylate + NADPH + 2 H(+) [RHEA:14109]
